Nitrate reduction (assimilation) in Stachybotrys elegans

Class: Nitrogen metabolism. Proteins placed by automatic annotation (unreviewed entries).

Other members. Genes: B0I35DRAFT_481920 (A0A8K0SHX6)
